Mismatch repair - Bacteroides cellulosilyticus
KEGG pathway bcel03430
Organism: Bacteroides cellulosilyticus (Prokaryotes > Bacteria > Bacteroidota > Bacteroides)
Derived from the reference map by orthology, which does not show that the pathway is active here.
Class: Genetic Information Processing > Replication and repair

DNA mismatch repair (MMR) is a highly conserved biological pathway that plays a key role in maintaining genomic stability. MMR corrects DNA mismatches generated during DNA replication, thereby preventing mutations from becoming permanent in dividing cells. MMR also suppresses homologous recombination and was recently shown to play a role in DNA damage signaling. Defects in MMR are associated with genome-wide instability, predisposition to certain types of cancer including HNPCC, resistance to certain chemotherapeutic agents, and abnormalities in meiosis and sterility in mammalian systems. The Escherichia coli MMR pathway has been extensively studied and is well characterized. In E. coli, the mismatch-activated MutS-MutL-ATP complex licenses MutH to incise the nearest unmethylated GATC sequence. UvrD and an exonuclease generate a gap. This gap is filled by pol III and DNA ligase. The GATC sites are then methylated by Dam. Several human MMR proteins have been identified based on their homology to E. coli MMR proteins. These include human homologs of MutS and MutL. Although E. coli MutS and MutL proteins are homodimers, human MutS and MutL homologs are heterodimers. The role of hemimethylated dGATC sites as a signal for strand discrimination is not conserved from E. coli to human. Human MMR is presumed to be nick-directed in vivo, and is thought to discriminate daughter and template strands using a strand-specific nick.

Genes
mutS_1 (BcellWH2_02716): DNA mismatch repair protein MutS [K03555]
mutS_2 (BcellWH2_03194): DNA mismatch repair protein MutS [K03555]
mutS2_2 (BcellWH2_04703): Endonuclease MutS2 [K07456]
mutL (BcellWH2_01889): DNA mismatch repair protein MutL [K03572]
pcrA (BcellWH2_00464): ATP-dependent DNA helicase PcrA [K03657; EC 5.6.2.4]
helD (BcellWH2_01491): Helicase IV [K03657; EC 5.6.2.4]
xseA (BcellWH2_01820): Exodeoxyribonuclease 7 large subunit [K03601; EC 3.1.11.6]
BcellWH2_01819: exodeoxyribonuclease VII small subunit [K03602; EC 3.1.11.6]
recJ (BcellWH2_01747): Single-stranded-DNA-specific exonuclease RecJ [K07462; EC 3.1.-.-]
ssb (BcellWH2_01056): Single-stranded DNA-binding protein [K03111]
dnaE (BcellWH2_03850): DNA polymerase III subunit alpha [K02337; EC 2.7.7.7]
dnaN (BcellWH2_05066): DNA polymerase III subunit beta [K02338; EC 2.7.7.7]
dnaX_1 (BcellWH2_01941): DNA polymerase III subunit tau [K02343; EC 2.7.7.7]
BcellWH2_05368: DNA polymerase III subunit delta [K02340; EC 2.7.7.7]
dnaX_2 (BcellWH2_03576): DNA polymerase III subunit tau [K02341; EC 2.7.7.7]
BcellWH2_03224: hypothetical protein [K02342; EC 2.7.7.7]
exoX (BcellWH2_05067): Exodeoxyribonuclease 10 [K02342; EC 2.7.7.7]
ligA (BcellWH2_05362): DNA ligase [K01972; EC 6.5.1.2]
